ornithine biosynthesis

Organism: Bacillus subtilis 168
Source: BsubCyc 2.6
This pathway was predicted computationally in this organism.

Identifier: GLUTORN-PWY
Pathway class: Other Amino Acid Biosynthesis
Part of: arginine biosynthesis I (via L-ornithine)
Linked pathways: L-ornithine -> arginine biosynthesis I (via L-ornithine)
Evidence: computational

Steps:
1. L-glutamate + acetyl-CoA => H+ + N-acetyl-L-glutamate + coenzyme A (EC 2.3.1.1; N-ACETYLTRANSFER-RXN)
   enzyme: ornithine acetyltransferase; amino-acid acetyltransferase, encoded by argJ (BSU11200)
2. N-acetyl-L-glutamate + ATP => N-acetylglutamyl-phosphate + ADP (EC 2.7.2.8; ACETYLGLUTKIN-RXN)
   enzyme: N-acetylglutamate 5-phosphotransferase (acetylglutamate kinase), encoded by argB (BSU11210)
3. H+ + N-acetylglutamyl-phosphate + NADPH => N-acetyl-L-glutamate 5-semialdehyde + NADP+ + phosphate (EC 1.2.1.38; N-ACETYLGLUTPREDUCT-RXN)
   enzyme: N-acetylglutamate gamma-semialdehyde dehydrogenase, encoded by argC (BSU11190)
4. L-glutamate + N-acetyl-L-glutamate 5-semialdehyde => N-acetyl-L-ornithine + 2-oxoglutarate (EC 2.6.1.11; ACETYLORNTRANSAM-RXN)
   enzyme: N-acetylornithine aminotransferase, encoded by argD (BSU11220)
5. N-acetyl-L-ornithine + H2O => L-ornithine + acetate (EC 3.5.1.16; ACETYLORNDEACET-RXN)
   no enzyme is linked to this step in the database

Genes (4): argJ, argB, argC, argD
